Pathway: Naphthalene degradation - Spiribacter salinus
KEGG pathway ssal00626
Organism: Spiribacter salinus (Prokaryotes > Bacteria > other Gammaproteobacteria > Spiribacter)
Projected from a reference pathway through KEGG orthologs, so not all of it need apply to this organism.
Class: Metabolism > Xenobiotics biodegradation and metabolism

Reactions:
* 1-Hydroxymethylnaphthalene => 1-Naphthaldehyde. 1-Hydroxymethylnaphthalene + NAD+ <=> 1-Naphthaldehyde + NADH + H+ (R06917, EC 1.1.1.1). Catalysed by S-(hydroxymethyl)glutathione dehydrogenase / alcohol dehydrogenase: SPISAL_05170.
* (2-Naphthyl)methanol => 2-Naphthaldehyde. (2-Naphthyl)methanol + NAD+ <=> 2-Naphthaldehyde + NADH + H+ (R06927, EC 1.1.1.1). Catalysed by S-(hydroxymethyl)glutathione dehydrogenase / alcohol dehydrogenase: SPISAL_05170.
